Organism: Miscanthus sinensis
Source: MapMan bin assignment (PLAZA 5.0)

Genes assigned to this bin (2):
- Misin05G248800
- Misin06G235900

MapMan bin: Coenzyme metabolism > phylloquinone biosynthesis > salvage phytyl-diphosphate biosynthesis > phytyl-phosphate kinase (VTE6)
Identifier: 7.14.1.1
Parent bin: Coenzyme metabolism > phylloquinone biosynthesis > salvage phytyl-diphosphate biosynthesis
